Path2Models BMID000000141258: Caprolactam degradation
Organism: Ustilago maydis (strain 521 / FGSC 9021)
2 reactions and 4 genes.
The model assigns no subsystems; reactions are grouped by the KEGG pathway of their KEGG reaction, so a group may be only a fragment of its pathway. Arrows are two-way because the pipeline did not curate directions.

- H(+) + NADH(2-) + 3-oxoadipyl-CoA(5-) ⇌ 3-hydroxyadipyl-CoA + NAD(+) in the intracellular. (S)-3-hydroxyacyl-CoA:NAD+ oxidoreductase (EC 1.1.1.157, 1.1.1.35), encoded by UM02105_1 or UM01099_1 or UM03275_1.
- H2O + 2,3-didehydroadipoyl-CoA ⇌ 3-hydroxyadipyl-CoA in the intracellular. (3S)-3-hydroxyacyl-CoA hydro-lyase (EC 4.2.1.17), encoded by UM04973_1.

Genes: UM02105_1, UM01099_1, UM03275_1, UM04973_1